A KEGG organism pathway
Organism: Komagataeibacter nataicola (Prokaryotes > Bacteria > Alphaproteobacteria > Komagataeibacter)
Genes are placed on KEGG's reference pathway by orthology. The organism may not use every step.

## Reaction sequence 1 (genes listed for only part of it)
1) Tetrahydrofolate <=> 5,10-Methylenetetrahydrofolate. 5,10-Methylenetetrahydrofolate + Glycine + H2O <=> Tetrahydrofolate + L-Serine (R00945, EC 2.1.2.1). Catalysed by glycine hydroxymethyltransferase: glyA (B0W47_02465).
2) 5,10-Methylenetetrahydrofolate <=> 5,10-Methenyltetrahydrofolate. 5,10-Methylenetetrahydrofolate + NADP+ <=> 5,10-Methenyltetrahydrofolate + NADPH (R01220, EC 1.5.1.5). Catalysed by methylenetetrahydrofolate dehydrogenase (NADP+) / methenyltetrahydrofolate cyclohydrolase: B0W47_09525, B0W47_16090.
3) 5,10-Methenyltetrahydrofolate <=> 10-Formyltetrahydrofolate. 5,10-Methenyltetrahydrofolate + H2O <=> 10-Formyltetrahydrofolate + H+ (R01655, EC 3.5.4.9). Catalysed by methylenetetrahydrofolate dehydrogenase (NADP+) / methenyltetrahydrofolate cyclohydrolase: B0W47_09525, B0W47_16090.
4) 10-Formyltetrahydrofolate <=> Tetrahydrofolate. Reaction R00943. No gene is listed for this step.

## Further reactions
- 5-Methyltetrahydrofolate <=> Tetrahydrofolate. 5-Methyltetrahydrofolate + L-Homocysteine <=> Tetrahydrofolate + L-Methionine (R00946, EC 2.1.1.13). Catalysed by 5-methyltetrahydrofolate--homocysteine methyltransferase: B0W47_10215.
- Tetrahydrofolate <=> 5,10-Methylenetetrahydrofolate. [Protein]-S8-aminomethyldihydrolipoyllysine + Tetrahydrofolate <=> Dihydrolipoylprotein + 5,10-Methylenetetrahydrofolate + Ammonia (R04125, EC 2.1.2.10). Catalysed by glycine cleavage system T protein (aminomethyltransferase): gcvT (B0W47_12300).
- 5,10-Methylenetetrahydrofolate <=> Tetrahydrofolate. 5,10-Methylenetetrahydrofolate + dUMP + NADPH + H+ <=> Tetrahydrofolate + dTMP + NADP+ (R06613, EC 2.1.1.148). Catalysed by thymidylate synthase (FAD): B0W47_08305.
- 5,10-Methylenetetrahydrofolate => 5-Methyltetrahydrofolate. 5-Methyltetrahydrofolate + NAD+ <=> 5,10-Methylenetetrahydrofolate + NADH + H+ (R07168, EC 1.5.1.54). Catalysed by methylenetetrahydrofolate reductase (NADH): B0W47_15175.
- 5,10-Methenyltetrahydrofolate => Folinic acid. Folinic acid <=> 5,10-Methenyltetrahydrofolate + H2O (R02300, EC 2.1.2.10). Catalysed by glycine cleavage system T protein (aminomethyltransferase): gcvT.
- Folinic acid => 5,10-Methenyltetrahydrofolate. ATP + Folinic acid + H+ <=> ADP + Orthophosphate + 5,10-Methenyltetrahydrofolate (R02301, EC 6.3.3.2). Catalysed by 5-formyltetrahydrofolate cyclo-ligase: B0W47_08010.
- 5,10-Methenyltetrahydrofolate => Tetrahydrofolate. 5'-Phosphoribosylglycinamide + 5,10-Methenyltetrahydrofolate + H2O <=> 5'-Phosphoribosyl-N-formylglycinamide + Tetrahydrofolate (R04326, EC 2.1.2.2). Catalysed by phosphoribosylglycinamide formyltransferase 1: B0W47_13520.
- 10-Formyltetrahydrofolate => Tetrahydrofolate. 10-Formyltetrahydrofolate + H2O <=> Formate + Tetrahydrofolate (R00944, EC 3.5.1.10). Catalysed by formyltetrahydrofolate deformylase: B0W47_07070, B0W47_16085.
- 10-Formyltetrahydrofolate => Tetrahydrofolate. L-Methionyl-tRNA + 10-Formyltetrahydrofolate <=> Tetrahydrofolate + N-Formylmethionyl-tRNA (R03940, EC 2.1.2.9). Catalysed by methionyl-tRNA formyltransferase: B0W47_13115.
- 10-Formyltetrahydrofolate <=> Tetrahydrofolate. 10-Formyltetrahydrofolate + 5'-Phosphoribosylglycinamide <=> Tetrahydrofolate + 5'-Phosphoribosyl-N-formylglycinamide (R04325, EC 2.1.2.2). Catalysed by phosphoribosylglycinamide formyltransferase 1: B0W47_13520.
- 10-Formyltetrahydrofolate <=> Tetrahydrofolate. 10-Formyltetrahydrofolate + 1-(5'-Phosphoribosyl)-5-amino-4-imidazolecarboxamide <=> Tetrahydrofolate + 1-(5'-Phosphoribosyl)-5-formamido-4-imidazolecarboxamide (R04560, EC 2.1.2.3). Catalysed by phosphoribosylaminoimidazolecarboxamide formyltransferase / IMP cyclohydrolase: B0W47_09105.

This pathway is One carbon pool by folate - Komagataeibacter nataicola.
KEGG pathway kna00670
Class: Metabolism > Metabolism of cofactors and vitamins

## Modules complete in this genome
- Glycine cleavage system (M00621)
